Glycine, serine, alanine, and threonine metabolism in Lachnospiraceae nov ERR2221187
Subsystem of AGORA2 Lachnospiraceae nov ERR2221187, a genome-scale metabolic model of Lachnospiraceae nov ERR2221187, version 2.01. It holds 12 reactions and 12 genes.
Reactions are grouped by the subsystem they have in other AGORA2 strains.

1. aspartate kinase, irreversible
   L-aspartate + ATP -> 4-Phospho-L-aspartate + ADP  (cytoplasm)
   Genes: ERR2221187.contigs.RAST.CDS.1267

2. aspartate-semialdehyde dehydrogenase, EC 1.2.1.11
   L-Aspartate 4-semialdehyde + NADP+ + phosphate <-> 4-Phospho-L-aspartate + H+ + NADPH  (cytoplasm)
   Genes: ERR2221187.contigs.RAST.CDS.521

3. Glycine Hydroxymethyltransferase, Reversible, EC 2.1.2.1
   L-serine + 5,6,7,8-Tetrahydrofolate <-> Glycine + H2O + 5,10-Methylenetetrahydrofolate  (cytoplasm)
   Genes: ERR2221187.contigs.RAST.CDS.1597

4. homoserine dehydrogenase (NADH), EC 1.1.1.3
   L-homoserine + NAD+ <-> L-Aspartate 4-semialdehyde + H+ + NADH  (cytoplasm)
   Genes: ERR2221187.contigs.RAST.CDS.55 or ERR2221187.contigs.RAST.CDS.1268

5. homoserine dehydrogenase (NADPH), EC 1.1.1.3
   L-homoserine + NADP+ <-> L-Aspartate 4-semialdehyde + H+ + NADPH  (cytoplasm)
   Genes: ERR2221187.contigs.RAST.CDS.55 or ERR2221187.contigs.RAST.CDS.1268

6. homoserine kinase, EC 2.7.1.39
   ATP + L-homoserine -> ADP + H+ + O-phosphonato-L-homoserine(2-)  (cytoplasm)
   Genes: ERR2221187.contigs.RAST.CDS.273

7. Threonine Synthase, EC 4.2.3.1
   H2O + O-phosphonato-L-homoserine(2-) -> phosphate + L-threonine  (cytoplasm)
   Genes: ERR2221187.contigs.RAST.CDS.2256

8. Threonine aldolase
   L-threonine -> Acetaldehyde + Glycine  (cytoplasm)
   Genes: ERR2221187.contigs.RAST.CDS.2984

9. L-Threonine Deaminase, EC 4.3.1.19
   L-threonine -> 2-Oxobutanoate + Ammonium  (cytoplasm)
   Genes: ERR2221187.contigs.RAST.CDS.2339

10. 3-Phospho-D-glycerateNAD+ 2-oxidoreductase, EC 1.1.1.95
   3-Phospho-D-glycerate + NAD+ <-> 3-phosphonatooxypyruvate(3-) + H+ + NADH  (cytoplasm)
   Genes: ERR2221187.contigs.RAST.CDS.520

11. Phosphoserine Transaminase, EC 2.6.1.52
   3-phosphonatooxypyruvate(3-) + L-glutamate -> 2-Oxoglutarate + O-Phospho-L-serine  (cytoplasm)
   Genes: ERR2221187.contigs.RAST.CDS.1926

12. sarcosine oxidase, EC 1.5.3.1
   H2O + O2 + Sarcosine -> formaldehyde + Glycine + Hydrogen peroxide  (cytoplasm)
   Genes: unknown gene and ERR2221187.contigs.RAST.CDS.1221

Genes: ERR2221187.contigs.RAST.CDS.521, ERR2221187.contigs.RAST.CDS.1267, ERR2221187.contigs.RAST.CDS.1597, ERR2221187.contigs.RAST.CDS.55, ERR2221187.contigs.RAST.CDS.1268, ERR2221187.contigs.RAST.CDS.273, ERR2221187.contigs.RAST.CDS.520, ERR2221187.contigs.RAST.CDS.1926, ERR2221187.contigs.RAST.CDS.1221, ERR2221187.contigs.RAST.CDS.2984, ERR2221187.contigs.RAST.CDS.2339, ERR2221187.contigs.RAST.CDS.2256